Gluconeogenesis in Fodinibius halophilus

Class: Carbohydrate biosynthesis. Proteins placed by automatic annotation (unreviewed entries).

Member: pyruvate, water dikinase (EC 2.7.9.2). Genes: ppsA (G3569_00475, A0A6M1TDN5), ppsA (G3569_16010, A0A6M1TGE6)
  pyruvate + ATP + H2O = phosphoenolpyruvate + AMP + phosphate + 2 H(+) [RHEA:11364]
Member: triose-phosphate isomerase (EC 5.3.1.1). Genes: tpiA (G3569_01495, A0A6M1T9I3)
  D-glyceraldehyde 3-phosphate = dihydroxyacetone phosphate [RHEA:18585]
Member: phosphoenolpyruvate carboxykinase (ATP) (EC 4.1.1.49). Genes: pckA (G3569_01415, A0A6M1STX1)
  oxaloacetate + ATP = phosphoenolpyruvate + ADP + CO2 [RHEA:18617]
